Organism: Ohtaekwangia koreensis. Proteins placed by automatic annotation (unreviewed entries).

Other members. Genes: lspA (SAMN05660236_3014, A0A1T5LEE2)

Pathway: lipoprotein biosynthesis (signal peptide cleavage) (protein modification) in Ohtaekwangia koreensis.
